Organism: Neisseria iguanae. Proteins placed by automatic annotation (unreviewed entries).

Sub-pathway: S-methyl-5-thio-alpha-D-ribose 1-phosphate from S-methyl-5'-thioadenosine (hydrolase route)
Step 1 of 2: adenosylhomocysteine nucleosidase (EC 3.2.2.9); methylthioadenosine nucleosidase (EC 3.2.2.16). Genes: mtnN (C7N83_12115, A0A2P7TXK3)
  S-methyl-5'-thioadenosine + H2O = 5-(methylsulfanyl)-D-ribose + adenine [RHEA:13617]
  5'-deoxyadenosine + H2O = 5-deoxy-D-ribose + adenine [RHEA:29859]
  S-adenosyl-L-homocysteine + H2O = S-(5-deoxy-D-ribos-5-yl)-L-homocysteine + adenine [RHEA:17805]

Pathway: L-methionine biosynthesis via salvage pathway (amino-acid biosynthesis) in Neisseria iguanae.
